# Vesicle trafficking > post-Golgi trafficking > vesicle tethering > TRAPP-III-complex-specific components

Organism: Glycine max
Source: MapMan bin assignment (PLAZA 5.0)

Vesicle trafficking > post-Golgi trafficking > vesicle tethering > TRAPP-III-complex-specific components > component TRAPPC8/TRS85 (3):
LOC100809666 LOC100811441 LOC100813062

Vesicle trafficking > post-Golgi trafficking > vesicle tethering > TRAPP-III-complex-specific components > component TRAPPC11 (2):
- LOC100814949 (trafficking protein particle complex subunit 11)
- LOC100811758 (trafficking protein particle complex subunit 11)

Vesicle trafficking > post-Golgi trafficking > vesicle tethering > TRAPP-III-complex-specific components > component TRAPPC12 (2):
LOC100779190 LOC100779691

Identifier: 22.3.4.7
Parent bin: Vesicle trafficking > post-Golgi trafficking > vesicle tethering
Child terms with annotated genes: Vesicle trafficking > post-Golgi trafficking > vesicle tethering > TRAPP-III-complex-specific components > component TRAPPC8/TRS85 (3); Vesicle trafficking > post-Golgi trafficking > vesicle tethering > TRAPP-III-complex-specific components > component TRAPPC11 (2); Vesicle trafficking > post-Golgi trafficking > vesicle tethering > TRAPP-III-complex-specific components > component TRAPPC12 (2)
